Carnitine metabolism in Falsiruegeria litorea R37

Class: Amine and polyamine metabolism. Proteins placed by automatic annotation (unreviewed entries).

Member: carnitine 3-dehydrogenase (EC 1.1.1.108). Genes: lcdH_2 (TRL7639_02722, A0A1Y5SVV0)
  carnitine + NAD(+) = 3-dehydrocarnitine + NADH + H(+) [RHEA:19265]
